A KEGG organism pathway
Organism: Ehrlichia sp. JZT12 (Prokaryotes > Bacteria > Alphaproteobacteria > Ehrlichia)
The steps and any description are KEGG's general ones. This genome's genes are matched to them by orthology.

## Reactions
- L-Glutamate => gamma-L-Glutamyl-L-cysteine. ATP + L-Glutamate + L-Cysteine <=> ADP + Orthophosphate + gamma-L-Glutamyl-L-cysteine (R00894, EC 6.3.2.2). Catalysed by glutamate---cysteine ligase: gshA (K6025_00225).
- Cys-Gly => Glycine + L-Cysteine. Cys-Gly + H2O <=> L-Cysteine + Glycine (R00899, EC 3.4.11.1). Catalysed by leucyl aminopeptidase: K6025_04480.
- RX + Glutathione => R-S-Glutathione. RX + Glutathione <=> Halide + R-S-Glutathione (R03522, EC 2.5.1.18). Catalysed by glutathione S-transferase: K6025_02050.
- R-S-Cysteinylglycine => S-Substituted L-cysteine + Glycine. R-S-Cysteinylglycine + H2O <=> S-Substituted L-cysteine + Glycine (R04951, EC 3.4.11.1). Catalysed by leucyl aminopeptidase: K6025_04480.

This pathway is Glutathione metabolism - Ehrlichia sp. JZT12.
KEGG pathway ehj00480
Class: Metabolism > Metabolism of other amino acids
